LPS lipid A biosynthesis in Methylophilus rhizosphaerae

Class: Bacterial outer membrane biogenesis. Proteins placed by automatic annotation (unreviewed entries).

Member: glucosamine-1-phosphate N-acetyltransferase (EC 2.3.1.157); UDP-N-acetylglucosamine diphosphorylase (EC 2.7.7.23). Genes: glmU (SAMN05192566_2212, A0A1G9E7L4)
  alpha-D-glucosamine 1-phosphate + acetyl-CoA = N-acetyl-alpha-D-glucosamine 1-phosphate + CoA + H(+) [RHEA:13725]
  N-acetyl-alpha-D-glucosamine 1-phosphate + UTP + H(+) = UDP-N-acetyl-alpha-D-glucosamine + diphosphate [RHEA:13509]
Member: UDP-3-O-(3-hydroxymyristoyl)glucosamine N-acyltransferase (EC 2.3.1.191). Genes: lpxD (SAMN05192566_0387, A0A1G8ZLB2)
  a UDP-3-O-[(3R)-3-hydroxyacyl]-alpha-D-glucosamine + a (3R)-hydroxyacyl-[ACP] = a UDP-2-N,3-O-bis[(3R)-3-hydroxyacyl]-alpha-D-glucosamine + holo-[ACP] + H(+) [RHEA:53836]
Member: lipid-A-disaccharide synthase (EC 2.4.1.182). Genes: lpxB (SAMN05192566_0384, A0A1G8ZL29)
  a lipid X + a UDP-2-N,3-O-bis[(3R)-3-hydroxyacyl]-alpha-D-glucosamine = a lipid A disaccharide + UDP + H(+) [RHEA:67828]
